A KEGG organism pathway
Organism: Formica exsecta (narrow-headed ant) (Eukaryotes > Animals > Insects > Hymenoptera)
Derived from the reference map by orthology, which does not show that the pathway is active here.

Reaction sequence 1:
1) Acyl-CoA + Acetyl-CoA => 3-Oxoacyl-CoA. Acyl-CoA + Acetyl-CoA <=> CoA + 3-Oxoacyl-CoA (R00391, EC 2.3.1.16). Catalysed by acetyl-CoA acyltransferase 2: yip2 (115241275); acetyl-CoA acyltransferase: Mtpbeta (115243720).
2) 3-Oxoacyl-CoA <=> (3S)-3-Hydroxyacyl-CoA. (3S)-3-Hydroxyacyl-CoA + NAD+ <=> 3-Oxoacyl-CoA + NADH + H+ (R01778, EC 1.1.1.211). Catalysed by enoyl-CoA hydratase / long-chain 3-hydroxyacyl-CoA dehydrogenase: Mtpalpha (115242387).
3) (3S)-3-Hydroxyacyl-CoA <=> trans-2,3-Dehydroacyl-CoA. (3S)-3-Hydroxyacyl-CoA <=> trans-2,3-Dehydroacyl-CoA + H2O (R02685, EC 4.2.1.17). Catalysed by enoyl-CoA hydratase: Echs1 (115244977); enoyl-CoA hydratase / long-chain 3-hydroxyacyl-CoA dehydrogenase: Mtpalpha.
4) trans-2,3-Dehydroacyl-CoA => Acyl-CoA. Acyl-CoA + NADP+ <=> trans-2,3-Dehydroacyl-CoA + NADPH + H+ (R07162, EC 1.3.1.38). Catalysed by mitochondrial enoyl-[acyl-carrier protein] reductase / trans-2-enoyl-CoA reductase: 115236809.
5) From the substrate of step 1: Butanoyl-CoA + Acetyl-CoA => 3-Oxohexanoyl-CoA. Acetyl-CoA + Butanoyl-CoA <=> CoA + 3-Oxohexanoyl-CoA (R01177, EC 2.3.1.16). Catalysed by acetyl-CoA acyltransferase 2: yip2; acetyl-CoA acyltransferase: Mtpbeta.
6) 3-Oxohexanoyl-CoA <=> (S)-Hydroxyhexanoyl-CoA. (S)-Hydroxyhexanoyl-CoA + NAD+ <=> 3-Oxohexanoyl-CoA + NADH + H+ (R04748, EC 1.1.1.211). Catalysed by enoyl-CoA hydratase / long-chain 3-hydroxyacyl-CoA dehydrogenase: Mtpalpha.
7) (S)-Hydroxyhexanoyl-CoA <=> trans-Hex-2-enoyl-CoA. (S)-Hydroxyhexanoyl-CoA <=> trans-Hex-2-enoyl-CoA + H2O (R04749, EC 4.2.1.17). Catalysed by enoyl-CoA hydratase: Echs1; enoyl-CoA hydratase / long-chain 3-hydroxyacyl-CoA dehydrogenase: Mtpalpha.
8) trans-Hex-2-enoyl-CoA => Hexanoyl-CoA. trans-Hex-2-enoyl-CoA + NADPH + H+ <=> Hexanoyl-CoA + NADP+ (R06985, EC 1.3.1.38). Catalysed by mitochondrial enoyl-[acyl-carrier protein] reductase / trans-2-enoyl-CoA reductase: 115236809.
9) Hexanoyl-CoA + Acetyl-CoA => 3-Oxooctanoyl-CoA. Hexanoyl-CoA + Acetyl-CoA <=> CoA + 3-Oxooctanoyl-CoA (R04747, EC 2.3.1.16). Catalysed by acetyl-CoA acyltransferase 2: yip2; acetyl-CoA acyltransferase: Mtpbeta.
10) 3-Oxooctanoyl-CoA <=> (S)-3-Hydroxyoctanoyl-CoA. (S)-3-Hydroxyoctanoyl-CoA + NAD+ <=> 3-Oxooctanoyl-CoA + NADH + H+ (R04745, EC 1.1.1.211). Catalysed by enoyl-CoA hydratase / long-chain 3-hydroxyacyl-CoA dehydrogenase: Mtpalpha.
11) (S)-3-Hydroxyoctanoyl-CoA <=> trans-Oct-2-enoyl-CoA. (S)-3-Hydroxyoctanoyl-CoA <=> trans-Oct-2-enoyl-CoA + H2O (R04746, EC 4.2.1.17). Catalysed by enoyl-CoA hydratase: Echs1; enoyl-CoA hydratase / long-chain 3-hydroxyacyl-CoA dehydrogenase: Mtpalpha.
12) trans-Oct-2-enoyl-CoA => Octanoyl-CoA. Octanoyl-CoA + NADP+ <=> trans-Oct-2-enoyl-CoA + NADPH + H+ (R03776, EC 1.3.1.38). Catalysed by mitochondrial enoyl-[acyl-carrier protein] reductase / trans-2-enoyl-CoA reductase: 115236809.
13) Octanoyl-CoA + Acetyl-CoA => 3-Oxodecanoyl-CoA. Octanoyl-CoA + Acetyl-CoA <=> CoA + 3-Oxodecanoyl-CoA (R03778, EC 2.3.1.16). Catalysed by acetyl-CoA acyltransferase 2: yip2; acetyl-CoA acyltransferase: Mtpbeta.
14) 3-Oxodecanoyl-CoA <=> (S)-Hydroxydecanoyl-CoA. (S)-Hydroxydecanoyl-CoA + NAD+ <=> 3-Oxodecanoyl-CoA + NADH + H+ (R04743, EC 1.1.1.211). Catalysed by enoyl-CoA hydratase / long-chain 3-hydroxyacyl-CoA dehydrogenase: Mtpalpha.
15) (S)-Hydroxydecanoyl-CoA <=> trans-Dec-2-enoyl-CoA. (S)-Hydroxydecanoyl-CoA <=> trans-Dec-2-enoyl-CoA + H2O (R04744, EC 4.2.1.17). Catalysed by enoyl-CoA hydratase: Echs1; enoyl-CoA hydratase / long-chain 3-hydroxyacyl-CoA dehydrogenase: Mtpalpha.
16) trans-Dec-2-enoyl-CoA => Decanoyl-CoA. Decanoyl-CoA + NADP+ <=> trans-Dec-2-enoyl-CoA + NADPH + H+ (R04753, EC 1.3.1.38). Catalysed by mitochondrial enoyl-[acyl-carrier protein] reductase / trans-2-enoyl-CoA reductase: 115236809.
17) Decanoyl-CoA + Acetyl-CoA => 3-Oxododecanoyl-CoA. Decanoyl-CoA + Acetyl-CoA <=> CoA + 3-Oxododecanoyl-CoA (R04742, EC 2.3.1.16). Catalysed by acetyl-CoA acyltransferase 2: yip2; acetyl-CoA acyltransferase: Mtpbeta.
18) 3-Oxododecanoyl-CoA <=> (S)-3-Hydroxydodecanoyl-CoA. (S)-3-Hydroxydodecanoyl-CoA + NAD+ <=> 3-Oxododecanoyl-CoA + NADH + H+ (R04741, EC 1.1.1.211). Catalysed by enoyl-CoA hydratase / long-chain 3-hydroxyacyl-CoA dehydrogenase: Mtpalpha.
19) (S)-3-Hydroxydodecanoyl-CoA <=> 2-trans-Dodecenoyl-CoA. (S)-3-Hydroxydodecanoyl-CoA <=> 2-trans-Dodecenoyl-CoA + H2O (R04170, EC 4.2.1.17). Catalysed by enoyl-CoA hydratase: Echs1; enoyl-CoA hydratase / long-chain 3-hydroxyacyl-CoA dehydrogenase: Mtpalpha.
20) 2-trans-Dodecenoyl-CoA => Lauroyl-CoA. Lauroyl-CoA + NADP+ <=> 2-trans-Dodecenoyl-CoA + NADPH + H+ (R03856, EC 1.3.1.38). Catalysed by mitochondrial enoyl-[acyl-carrier protein] reductase / trans-2-enoyl-CoA reductase: 115236809.
21) Lauroyl-CoA + Acetyl-CoA => 3-Oxotetradecanoyl-CoA. Lauroyl-CoA + Acetyl-CoA <=> CoA + 3-Oxotetradecanoyl-CoA (R03858, EC 2.3.1.16). Catalysed by acetyl-CoA acyltransferase 2: yip2; acetyl-CoA acyltransferase: Mtpbeta.
22) 3-Oxotetradecanoyl-CoA <=> (S)-3-Hydroxytetradecanoyl-CoA. (S)-3-Hydroxytetradecanoyl-CoA + NAD+ <=> 3-Oxotetradecanoyl-CoA + NADH (R04739, EC 1.1.1.211). Catalysed by enoyl-CoA hydratase / long-chain 3-hydroxyacyl-CoA dehydrogenase: Mtpalpha.
23) (S)-3-Hydroxytetradecanoyl-CoA <=> trans-Tetradec-2-enoyl-CoA. (S)-3-Hydroxytetradecanoyl-CoA <=> trans-Tetradec-2-enoyl-CoA + H2O (R04740, EC 4.2.1.17). Catalysed by enoyl-CoA hydratase: Echs1; enoyl-CoA hydratase / long-chain 3-hydroxyacyl-CoA dehydrogenase: Mtpalpha.
24) trans-Tetradec-2-enoyl-CoA => Tetradecanoyl-CoA. Tetradecanoyl-CoA + NADP+ <=> trans-Tetradec-2-enoyl-CoA + NADPH + H+ (R03989, EC 1.3.1.38). Catalysed by mitochondrial enoyl-[acyl-carrier protein] reductase / trans-2-enoyl-CoA reductase: 115236809.
25) Tetradecanoyl-CoA + Acetyl-CoA => 3-Oxopalmitoyl-CoA. Tetradecanoyl-CoA + Acetyl-CoA <=> CoA + 3-Oxopalmitoyl-CoA (R03991, EC 2.3.1.16). Catalysed by acetyl-CoA acyltransferase 2: yip2; acetyl-CoA acyltransferase: Mtpbeta.
26) 3-Oxopalmitoyl-CoA <=> (S)-3-Hydroxyhexadecanoyl-CoA. (S)-3-Hydroxyhexadecanoyl-CoA + NAD+ <=> 3-Oxopalmitoyl-CoA + NADH + H+ (R04737, EC 1.1.1.211). Catalysed by enoyl-CoA hydratase / long-chain 3-hydroxyacyl-CoA dehydrogenase: Mtpalpha.
27) (S)-3-Hydroxyhexadecanoyl-CoA <=> trans-Hexadec-2-enoyl-CoA. (S)-3-Hydroxyhexadecanoyl-CoA <=> trans-Hexadec-2-enoyl-CoA + H2O (R04738, EC 4.2.1.17). Catalysed by enoyl-CoA hydratase: Echs1; enoyl-CoA hydratase / long-chain 3-hydroxyacyl-CoA dehydrogenase: Mtpalpha.
28) trans-Hexadec-2-enoyl-CoA => Palmitoyl-CoA. Palmitoyl-CoA + NADP+ <=> trans-Hexadec-2-enoyl-CoA + NADPH + H+ (R01278, EC 1.3.1.38). Catalysed by mitochondrial enoyl-[acyl-carrier protein] reductase / trans-2-enoyl-CoA reductase: 115236809.

Further reactions:
* Palmitoyl-CoA => Hexadecanoic acid. Palmitoyl-CoA + H2O <=> CoA + Hexadecanoic acid (R01274, EC 3.1.2.22). Catalysed by palmitoyl-protein thioesterase: Ppt1 (115236157), Ppt2 (115240217).
* Malonyl-CoA + Very-long-chain acyl-CoA => Very-long-chain 3-oxoacyl-CoA. Very-long-chain acyl-CoA + Malonyl-CoA <=> Very-long-chain 3-oxoacyl-CoA + CO2 + CoA (R10825, EC 2.3.1.199). Catalysed by elongation of very long chain fatty acids protein 6: Baldspot (115236443); elongation of very long chain fatty acids protein 4: 115234223, 115235632, 115240858, 115246208; elongation of very long chain fatty acids protein 7: 115234417, 115244356, 115245256, 115245307, 115245473.
* Very-long-chain 3-oxoacyl-CoA => Very-long-chain (3R)-3-hydroxyacyl-CoA. Very-long-chain (3R)-3-hydroxyacyl-CoA + NADP+ <=> Very-long-chain 3-oxoacyl-CoA + NADPH + H+ (R10826, EC 1.1.1.330). Catalysed by 17beta-estradiol 17-dehydrogenase / very-long-chain 3-oxoacyl-CoA reductase: 115239309.
* Very-long-chain (3R)-3-hydroxyacyl-CoA => Very-long-chain trans-2,3-dehydroacyl-CoA. Very-long-chain (3R)-3-hydroxyacyl-CoA <=> Very-long-chain trans-2,3-dehydroacyl-CoA + H2O (R10827, EC 4.2.1.134). Catalysed by very-long-chain (3R)-3-hydroxyacyl-CoA dehydratase: Hacd2 (115242088), Hacd1 (115242970).
* Very-long-chain trans-2,3-dehydroacyl-CoA => Long-chain acyl-CoA. Very-long-chain acyl-CoA + NADP+ <=> Very-long-chain trans-2,3-dehydroacyl-CoA + NADPH + H+ (R10828, EC 1.3.1.93). Catalysed by very-long-chain enoyl-CoA reductase: 115242265.

Other genes on the map:
* 115233290: inactive hydroxysteroid dehydrogenase-like protein 1

Name of this pathway: Fatty acid elongation - Formica exsecta (narrow-headed ant)
KEGG pathway fex00062
Class: Metabolism > Lipid metabolism

Modules complete in this genome:
* Fatty acid elongation in endoplasmic reticulum (M00415)
* Fatty acid elongation in mitochondria (M00085)
